A KEGG organism pathway
Organism: Tomitella fengzijianii (Prokaryotes > Bacteria > Actinomycetota > Tomitella)
The steps and any description are KEGG's general ones. This genome's genes are matched to them by orthology.

## Reaction sequence 1
Step 1: Pyruvate + Thiamin diphosphate => 2-(alpha-Hydroxyethyl)thiamine diphosphate. Pyruvate + Thiamin diphosphate <=> 2-(alpha-Hydroxyethyl)thiamine diphosphate + CO2 (R00014, EC 1.2.4.1). Catalysed by pyruvate dehydrogenase E1 component: aceE (FO059_12210).
Step 2: 2-(alpha-Hydroxyethyl)thiamine diphosphate + Enzyme N6-(lipoyl)lysine <=> [Dihydrolipoyllysine-residue acetyltransferase] S-acetyldihydrolipoyllysine + Thiamin diphosphate (R03270, EC 1.2.4.1). Catalysed by pyruvate dehydrogenase E1 component: aceE.
Step 3: [Dihydrolipoyllysine-residue acetyltransferase] S-acetyldihydrolipoyllysine => Acetyl-CoA + Enzyme N6-(dihydrolipoyl)lysine. Acetyl-CoA + Enzyme N6-(dihydrolipoyl)lysine <=> CoA + [Dihydrolipoyllysine-residue acetyltransferase] S-acetyldihydrolipoyllysine (R02569, EC 2.3.1.12). Catalysed by pyruvate dehydrogenase E2 component (dihydrolipoyllysine-residue acetyltransferase): sucB (FO059_12060).
  Alternative to steps 1-3: Pyruvate => Acetyl-CoA. Pyruvate + CoA + NAD+ <=> Acetyl-CoA + CO2 + NADH + H+ (R00209, EC 1.2.1.104). Catalysed by pyruvate dehydrogenase E1 component: aceE; dihydrolipoyl dehydrogenase: lpdA (FO059_14475); pyruvate dehydrogenase E2 component (dihydrolipoyllysine-residue acetyltransferase): sucB.
Step 4: Enzyme N6-(dihydrolipoyl)lysine <=> Enzyme N6-(lipoyl)lysine. Enzyme N6-(dihydrolipoyl)lysine + NAD+ <=> Enzyme N6-(lipoyl)lysine + NADH + H+ (R07618, EC 1.8.1.4). Catalysed by dihydrolipoyl dehydrogenase: lpdA.

## Reaction sequence 2
Step 1: Octanoyl-[acp] => [Lipoyl-carrier protein E2]-N6-octanoyl-L-lysine. Octanoyl-[acp] + Lipoyl-carrier protein E2 <=> [Lipoyl-carrier protein E2]-N6-octanoyl-L-lysine + Acyl-carrier protein (R12427, EC 2.3.1.181). Catalysed by lipoyl(octanoyl) transferase: lipB (FO059_12070).
Step 2: [Lipoyl-carrier protein E2]-N6-octanoyl-L-lysine => Enzyme N6-(dihydrolipoyl)lysine. [Lipoyl-carrier protein E2]-N6-octanoyl-L-lysine + [Fe-S] cluster scaffold protein carrying a [4Fe-4S]2+ cluster + 2 S-Adenosyl-L-methionine + 2 Reduced [2Fe-2S] ferredoxin + 8 H+ <=> Enzyme N6-(dihydrolipoyl)lysine + [Fe-S] cluster scaffold protein + 2 Hydrogen sulfide + 4 Fe2+ + 2 L-Methionine + 2 5'-Deoxyadenosine + 2 Oxidized [2Fe-2S] ferredoxin (R12423, EC 2.8.1.8). Catalysed by lipoyl synthase: lipA (FO059_12075).
Step 3: From the substrate of step 1: Octanoyl-[acp] => [Glycine cleavage system H]-N6-octanoyl-L-lysine. Octanoyl-[acp] + Glycine cleavage system H <=> [Glycine cleavage system H]-N6-octanoyl-L-lysine + Acyl-carrier protein (R12428, EC 2.3.1.181). Catalysed by lipoyl(octanoyl) transferase: lipB.
Step 4: [Glycine cleavage system H]-N6-octanoyl-L-lysine => Dihydrolipoylprotein. [Glycine cleavage system H]-N6-octanoyl-L-lysine + [Fe-S] cluster scaffold protein carrying a [4Fe-4S]2+ cluster + 2 S-Adenosyl-L-methionine + 2 Reduced [2Fe-2S] ferredoxin + 8 H+ <=> Dihydrolipoylprotein + [Fe-S] cluster scaffold protein + 2 Hydrogen sulfide + 4 Fe2+ + 2 L-Methionine + 2 5'-Deoxyadenosine + 2 Oxidized [2Fe-2S] ferredoxin (R12424, EC 2.8.1.8). Catalysed by lipoyl synthase: lipA.

## Reaction sequence 3
Step 1: Glycine + Lipoylprotein <=> [Protein]-S8-aminomethyldihydrolipoyllysine + CO2 (R03425, EC 1.4.4.2). Catalysed by glycine cleavage system P protein (glycine dehydrogenase): gcvP (FO059_08290).
Step 2: [Protein]-S8-aminomethyldihydrolipoyllysine + Tetrahydrofolate <=> Dihydrolipoylprotein + 5,10-Methylenetetrahydrofolate + Ammonia (R04125, EC 2.1.2.10). Catalysed by glycine cleavage system T protein (aminomethyltransferase): gcvT (FO059_12045).
Step 3: Dihydrolipoylprotein <=> Lipoylprotein. Dihydrolipoylprotein + NAD+ <=> Lipoylprotein + NADH + H+ (R03815, EC 1.8.1.4). Catalysed by dihydrolipoyl dehydrogenase: lpdA.
Step 4: From the substrate of step 2: Glycine + Tetrahydrofolate => Ammonia + 5,10-Methylenetetrahydrofolate. Glycine + Tetrahydrofolate + NAD+ <=> 5,10-Methylenetetrahydrofolate + Ammonia + CO2 + NADH + H+ (R01221, EC 1.4.1.27). Catalysed by glycine cleavage system P protein (glycine dehydrogenase): gcvP; dihydrolipoyl dehydrogenase: lpdA; glycine cleavage system T protein (aminomethyltransferase): gcvT; glycine cleavage system H protein: gcvH (FO059_08265).

## Further reactions
  Links Enzyme N6-(dihydrolipoyl)lysine + 2-Methylpropanoyl-CoA and [Dihydrolipoyllysine-residue (2-methylpropanoyl)transferase] S-(2-methylpropanoyl)dihydrolipoyllysine. 2-Methylpropanoyl-CoA + Enzyme N6-(dihydrolipoyl)lysine <=> CoA + [Dihydrolipoyllysine-residue (2-methylpropanoyl)transferase] S-(2-methylpropanoyl)dihydrolipoyllysine (R02662, EC 2.3.1.168). Catalysed by 2-oxoisovalerate dehydrogenase E2 component (dihydrolipoyl transacylase): FO059_07955.
  Links Enzyme N6-(dihydrolipoyl)lysine + (S)-2-Methylbutanoyl-CoA and [Dihydrolipoyllysine-residue (2-methylpropanoyl)transferase] S-(2-methylbutanoyl)dihydrolipoyllysine. (S)-2-Methylbutanoyl-CoA + Enzyme N6-(dihydrolipoyl)lysine <=> CoA + [Dihydrolipoyllysine-residue (2-methylpropanoyl)transferase] S-(2-methylbutanoyl)dihydrolipoyllysine (R03174, EC 2.3.1.168). Catalysed by 2-oxoisovalerate dehydrogenase E2 component (dihydrolipoyl transacylase): FO059_07955.
  Links Enzyme N6-(dihydrolipoyl)lysine + 3-Methylbutanoyl-CoA and [Dihydrolipoyllysine-residue (2-methylpropanoyl)transferase] S-(3-methylbutanoyl)dihydrolipoyllysine. 3-Methylbutanoyl-CoA + Enzyme N6-(dihydrolipoyl)lysine <=> CoA + [Dihydrolipoyllysine-residue (2-methylpropanoyl)transferase] S-(3-methylbutanoyl)dihydrolipoyllysine (R04097, EC 2.3.1.168). Catalysed by 2-oxoisovalerate dehydrogenase E2 component (dihydrolipoyl transacylase): FO059_07955.
  2-Oxoglutarate + Thiamin diphosphate => 3-Carboxy-1-hydroxypropyl-ThPP. 2-Oxoglutarate + Thiamin diphosphate <=> 3-Carboxy-1-hydroxypropyl-ThPP + CO2 (R00621, EC 1.2.4.2). Catalysed by multifunctional 2-oxoglutarate metabolism enzyme: FO059_07815.
  3-Carboxy-1-hydroxypropyl-ThPP + Enzyme N6-(lipoyl)lysine <=> [Dihydrolipoyllysine-residue succinyltransferase] S-succinyldihydrolipoyllysine + Thiamin diphosphate (R03316, EC 1.2.4.2). Catalysed by multifunctional 2-oxoglutarate metabolism enzyme: FO059_07815.
  Links Thiamin diphosphate + 3-Methyl-2-oxobutanoic acid and 2-Methyl-1-hydroxypropyl-ThPP. 3-Methyl-2-oxobutanoic acid + Thiamin diphosphate <=> 2-Methyl-1-hydroxypropyl-ThPP + CO2 (R07599, EC 1.2.4.4). Catalysed by 2-oxoisovalerate dehydrogenase E1 component subunit alpha: FO059_07965; 2-oxoisovalerate dehydrogenase E1 component subunit beta: FO059_07960.
  Links 2-Methyl-1-hydroxypropyl-ThPP + Enzyme N6-(lipoyl)lysine and Thiamin diphosphate + [Dihydrolipoyllysine-residue (2-methylpropanoyl)transferase] S-(2-methylpropanoyl)dihydrolipoyllysine. 2-Methyl-1-hydroxypropyl-ThPP + Enzyme N6-(lipoyl)lysine <=> [Dihydrolipoyllysine-residue (2-methylpropanoyl)transferase] S-(2-methylpropanoyl)dihydrolipoyllysine + Thiamin diphosphate (R07600, EC 1.2.4.4). Catalysed by 2-oxoisovalerate dehydrogenase E1 component subunit alpha: FO059_07965; 2-oxoisovalerate dehydrogenase E1 component subunit beta: FO059_07960.
  Links Thiamin diphosphate + 4-Methyl-2-oxopentanoate and 3-Methyl-1-hydroxybutyl-ThPP. 4-Methyl-2-oxopentanoate + Thiamin diphosphate <=> 3-Methyl-1-hydroxybutyl-ThPP + CO2 (R07601, EC 1.2.4.4). Catalysed by 2-oxoisovalerate dehydrogenase E1 component subunit alpha: FO059_07965; 2-oxoisovalerate dehydrogenase E1 component subunit beta: FO059_07960.
  Links 3-Methyl-1-hydroxybutyl-ThPP + Enzyme N6-(lipoyl)lysine and Thiamin diphosphate + [Dihydrolipoyllysine-residue (2-methylpropanoyl)transferase] S-(3-methylbutanoyl)dihydrolipoyllysine. 3-Methyl-1-hydroxybutyl-ThPP + Enzyme N6-(lipoyl)lysine <=> [Dihydrolipoyllysine-residue (2-methylpropanoyl)transferase] S-(3-methylbutanoyl)dihydrolipoyllysine + Thiamin diphosphate (R07602, EC 1.2.4.4). Catalysed by 2-oxoisovalerate dehydrogenase E1 component subunit alpha: FO059_07965; 2-oxoisovalerate dehydrogenase E1 component subunit beta: FO059_07960.
  Links Thiamin diphosphate + (S)-3-Methyl-2-oxopentanoic acid and 2-Methyl-1-hydroxybutyl-ThPP. (S)-3-Methyl-2-oxopentanoic acid + Thiamin diphosphate <=> 2-Methyl-1-hydroxybutyl-ThPP + CO2 (R07603, EC 1.2.4.4). Catalysed by 2-oxoisovalerate dehydrogenase E1 component subunit alpha: FO059_07965; 2-oxoisovalerate dehydrogenase E1 component subunit beta: FO059_07960.
  Links 2-Methyl-1-hydroxybutyl-ThPP + Enzyme N6-(lipoyl)lysine and Thiamin diphosphate + [Dihydrolipoyllysine-residue (2-methylpropanoyl)transferase] S-(2-methylbutanoyl)dihydrolipoyllysine. 2-Methyl-1-hydroxybutyl-ThPP + Enzyme N6-(lipoyl)lysine <=> [Dihydrolipoyllysine-residue (2-methylpropanoyl)transferase] S-(2-methylbutanoyl)dihydrolipoyllysine + Thiamin diphosphate (R07604, EC 1.2.4.4). Catalysed by 2-oxoisovalerate dehydrogenase E1 component subunit alpha: FO059_07965; 2-oxoisovalerate dehydrogenase E1 component subunit beta: FO059_07960.
  [Dihydrolipoyllysine-residue succinyltransferase] S-succinyldihydrolipoyllysine => Succinyl-CoA + Enzyme N6-(dihydrolipoyl)lysine. Succinyl-CoA + Enzyme N6-(dihydrolipoyl)lysine <=> CoA + [Dihydrolipoyllysine-residue succinyltransferase] S-succinyldihydrolipoyllysine (R02570, EC 2.3.1.61). Catalysed by multifunctional 2-oxoglutarate metabolism enzyme: FO059_07815.
  (R)-Lipoate => Lipoyl-AMP. ATP + (R)-Lipoate <=> Diphosphate + Lipoyl-AMP (R07770, EC 6.3.1.20). Catalysed by lipoate---protein ligase: FO059_09290.
  Octanoic acid => [Lipoyl-carrier protein E2]-N6-octanoyl-L-lysine. ATP + Octanoic acid + Lipoyl-carrier protein E2 <=> [Lipoyl-carrier protein E2]-N6-octanoyl-L-lysine + AMP + Diphosphate (R12429, EC 6.3.1.20). Catalysed by lipoate---protein ligase: FO059_09290.
  (R)-Lipoate => Lipoylprotein. ATP + (R)-Lipoate + Glycine cleavage system H <=> Lipoylprotein + AMP + Diphosphate (R12433, EC 6.3.1.20). Catalysed by lipoate---protein ligase: FO059_09290.
  Dihydrolipoate => Dihydrolipoyl-AMP. ATP + Dihydrolipoate <=> Dihydrolipoyl-AMP + Diphosphate (R12434). Catalysed by lipoate---protein ligase: FO059_09290.
  (R)-Lipoate => Enzyme N6-(lipoyl)lysine. ATP + (R)-Lipoate + Lipoyl-carrier protein E2 <=> Enzyme N6-(lipoyl)lysine + AMP + Diphosphate (R12449, EC 6.3.1.20). Catalysed by lipoate---protein ligase: FO059_09290.

The pathway described above: Lipoic acid metabolism - Tomitella fengzijianii
KEGG pathway toy00785
Class: Metabolism > Metabolism of cofactors and vitamins

## Modules complete in this genome
  Glycine cleavage system (M00621)
  Pyruvate oxidation, pyruvate => acetyl-CoA (M00307)
  Lipoic acid biosynthesis, plants and bacteria, octanoyl-ACP => dihydrolipoyl-E2/H (M00881)
